Clusters of the STRING functional association network
Organism: Leptospira santarosai serovar Shermani str. LT 821
Each line gives the genes, then the name.

LSS_RS00450, LSS_RS00455, LSS_RS00460, LSS_RS00465, LSS_RS00470 -> Mixed, incl. Armadillo-like helical, and Ketone catabolic process
LSS_RS05395, LSS_01722, LSS_RS05390, LSS_RS05380, LSS_RS05375 -> Mixed, incl. Flagellar assembly protein A, and Chemotaxis phosphatase CheX-like domain
LSS_13679, LSS_RS11990, LSS_RS11985, LSS_RS09470, LSS_RS06060, LSS_RS06055 -> Mixed, incl. Vesicle, and Peptidase M20
mtaB, LSS_RS01750, LSS_RS01745, LSS_RS01735, LSS_07844, LSS_RS07990 -> Mixed, incl. Cobalt ion binding, and Methylthiotransferase
thiL, thiD, LSS_RS16635, LSS_RS16630, rsgA, LSS_RS16620, LSS_RS16615, LSS_RS16605, rsgA-2, LSS_RS08255, thiM, LSS_RS16610 -> Mixed, incl. Thiamine metabolism, and Polysaccharide transport
LSS_RS16635, LSS_RS16630, LSS_RS16620, LSS_RS16615, LSS_RS16605, LSS_RS16610 -> Mixed, incl. Polysaccharide transport, and 6-O-methylguanine DNA methyltransferase, DNA binding domain
thiL, thiD, rsgA, rsgA-2, LSS_RS08255, thiM -> Thiamine metabolism
LSS_RS14175, LSS_RS14180, LSS_17675, LSS_RS14185, LSS_22775 -> Mixed, incl. Enzyme inhibitor activity, and Modulation by Mtb of host immune system
hemW, LSS_RS06340, LSS_RS06345, LSS_RS13125, LSS_RS13130 -> SGNH hydrolase-type esterase domain, and Anaerobic coproporphyrinogen-III oxidase
LSS_RS02730, LSS_RS02735, LSS_RS02740, LSS_RS02755, LSS_RS02760, LSS_RS02765, LSS_RS01435, LSS_RS01430, LSS_RS01425, LSS_RS01420, LSS_RS01415, LSS_RS01410, LSS_RS01405, LSS_21030 -> Mixed, incl. Domain of unknown function DUF4140, and Choline/ethanolamine kinase
LSS_RS01425, LSS_RS01420, LSS_RS01415, LSS_RS01410, LSS_RS01405 -> Mixed, incl. CAAX-box protein processing, and Lysin motif
rpsK, rpsE, rpsJ, rpsO, rpsB, rpsI, rpsG, rpsL -> Small ribosomal subunit, and tRNA binding
LSS_RS02730, LSS_RS02735, LSS_RS02740, LSS_RS02755, LSS_RS02760, LSS_RS02765, LSS_21030 -> Mixed, incl. Choline/ethanolamine kinase, and Phosphoglycerate mutase family
LSS_19443, LSS_19448, LSS_RS09385, LSS_RS09390, LSS_RS09395 -> Mixed, incl. ER-Phagosome pathway, and FecR protein
LSS_RS13720, LSS_06519, LSS_RS13710, LSS_RS13705, LSS_RS21220, LSS_08289, LSS_RS01310 -> Mixed, incl. CAAX-box protein processing, and Beta-propeller repeat
LSS_RS14585, LSS_RS15755, LSS_RS15760, LSS_RS15765, LSS_11585, LSS_RS06215, LSS_11595, LSS_RS21690, LSS_RS07930, LSS_13874, LSS_RS11810, LSS_RS11805, LSS_RS11800, LSS_RS09530, LSS_RS21390, LSS_RS12240, LSS_RS12840, len, LSS_21970 -> Mixed, incl. Protein kinase domain, and Carotenoid metabolic process
LSS_RS14585, LSS_RS15755, LSS_RS15760, LSS_RS15765, LSS_11585, LSS_RS06215, LSS_11595, LSS_RS21690, LSS_RS07930, LSS_13874, LSS_RS11810, LSS_RS11805, LSS_RS11800, LSS_RS12840 -> Mixed, incl. Protein kinase domain, and Carotenoid metabolic process
LSS_RS15755, LSS_RS15760, LSS_RS15765, LSS_RS21690, LSS_RS07930 -> Carotenoid metabolic process, and Protein kinase domain
LSS_RS14585, LSS_11585, LSS_RS06215, LSS_11595, LSS_RS12840 -> Mixed, incl. Protein of unknown function (DUF1565), and Domain of unknown function DUF1554
LSS_RS09530, LSS_RS21390, LSS_RS12240, len, LSS_21970 -> Mixed, incl. FG-GAP repeat, and Domain of unknown function DUF1554
LSS_RS04190, LSS_RS04195, LSS_RS04200, LSS_RS04205, LSS_RS04210, LSS_RS04215 -> Mixed, incl. Protein import, and Regulation of transport
LSS_RS08035, LSS_RS08040, LSS_RS08045, LSS_RS21155, LSS_12177 -> Mixed, incl. HEAT repeats
LSS_13734, LSS_RS11945, LSS_RS21995, LSS_RS02480, LSS_RS11940 -> Mixed, incl. Response to pH, and Antioxidant activity
LSS_RS14305, LSS_RS14325, LSS_00035, LSS_RS14470, LSS_RS15080, LSS_RS15090, LSS_RS15095, LSS_00885, LSS_RS15105, LSS_RS15120, LSS_RS15125, LSS_RS05415, LSS_RS05220, LSS_RS16380, LSS_RS16375, LSS_06360, LSS_RS16370, LSS_RS18080, LSS_RS06730, LSS_RS06735, LSS_RS06205, LSS_RS04535, LSS_RS04530, LSS_RS04525, LSS_RS04515, LSS_RS04510, LSS_RS08340, LSS_RS13910, LSS_RS17085, LSS_RS10610, LSS_RS13815, LSS_21255, LSS_RS04540, LSS_21535, LSS_RS13835, LSS_RS15085 -> Mixed, incl. Leucine-rich repeat domain superfamily, and WGR domain superfamily
LSS_RS14470, LSS_RS15080, LSS_RS15090, LSS_RS15095, LSS_00885, LSS_RS15105, LSS_RS15120, LSS_RS15125, LSS_RS05415, LSS_RS05220, LSS_RS18080, LSS_RS06205, LSS_RS04535, LSS_RS04530, LSS_RS04525, LSS_RS04515, LSS_RS04510, LSS_RS08340, LSS_RS13910, LSS_RS17085, LSS_21255, LSS_RS04540, LSS_21535, LSS_RS13835, LSS_RS15085 -> Leucine-rich repeat domain superfamily, and WGR domain superfamily
LSS_RS15080, LSS_RS04535, LSS_RS04530, LSS_RS04525, LSS_RS04515, LSS_RS04510, LSS_21255, LSS_RS04540, LSS_RS13835, LSS_RS15085 -> Mixed, incl. WGR domain superfamily, and Chromatin remodeling
LSS_RS04535, LSS_RS04525, LSS_RS04515, LSS_RS04510, LSS_RS04540 -> Mixed, incl. Chromatin remodeling, and Domain of unknown function DUF4132
LSS_RS14470, LSS_RS15120, LSS_RS15125, LSS_RS05415, LSS_RS05220, LSS_RS18080, LSS_RS06205, LSS_RS08340, LSS_RS13910, LSS_RS17085, LSS_21535 -> Leucine-rich repeat domain superfamily
LSS_RS14470, LSS_RS05220, LSS_RS18080, LSS_RS13910, LSS_RS17085 -> Protein ubiquitination
LSS_RS14305, LSS_RS14325, LSS_00035, LSS_RS16380, LSS_RS16375, LSS_06360, LSS_RS16370, LSS_RS06730, LSS_RS06735, LSS_RS10610, LSS_RS13815 -> Mostly uncharacterized, incl. NmrA-like family, and NTF2-like domain superfamily
LSS_RS16380, LSS_RS16375, LSS_06360, LSS_RS16370, LSS_RS10610, LSS_RS13815 -> Mixed, incl. NmrA-like family, and NTF2-like domain superfamily
LSS_RS13170, LSS_RS13175, LSS_RS13180, LSS_RS13185, LSS_22555 -> Mixed, incl. Calcineurin-like phosphoesterase superfamily domain, and Beta-propeller repeat
LSS_14672, LSS_RS09575, LSS_16026, LSS_RS04465, LSS_RS04455, dapL, LSS_17085, LSS_RS12350, LSS_RS12330, LSS_17120, LSS_RS12325, lptE, LSS_RS12310 -> Mostly uncharacterized, incl. Fatty acid desaturase, and Ferric-uptake regulator
LSS_17085, LSS_RS12350, LSS_RS12330, LSS_17120, LSS_RS12325, lptE, LSS_RS12310 -> Mixed, incl. Ferric-uptake regulator, and Bacterial regulatory protein, Fis family
LSS_14672, LSS_RS09575, LSS_16026, LSS_RS04465, LSS_RS04455, dapL -> Mixed, incl. Fatty acid desaturase, and Lysine biosynthetic process
LSS_RS14355, LSS_RS08160, LSS_RS08165, LSS_RS08170, LSS_RS08175, LSS_RS08210, LSS_RS08215, LSS_RS08220, LSS_RS08225, LSS_RS08235, LSS_RS08240, LSS_12814, LSS_RS08855, LSS_RS03650, LSS_RS17570 -> Mixed, incl. Capsule organization, and FAD-binding, type PCMH, subdomain 1
rpmF, rplT, rpmI, rpmA, rplU, rpmG, rplS, rpsF, rpsR, rplI, rplL, rplJ, rplA, rplK, rpmB -> Ribosome
LSS_RS14355, LSS_RS08160, LSS_RS08165, LSS_RS08170, LSS_RS08175, LSS_RS08220, LSS_RS03650 -> Mixed, incl. Capsule organization, and Prenyltransferase
LSS_RS08210, LSS_RS08215, LSS_RS08225, LSS_RS08235, LSS_RS08240 -> Mixed, incl. RNA methyltransferase domain, and O-Antigen ligase
rpmA, rplU, rplS, rpsF, rpsR, rplI, rplL, rplJ, rplA, rplK -> Mixed, incl. Large ribosomal subunit rRNA binding, and Large ribosomal subunit
